Organism: Drosophila navojoa. Proteins placed by automatic annotation (unreviewed entries).

Member: thymidylate synthase (EC 2.1.1.45). Genes: AWZ03_007900 (A0A484BCX5)
  dUMP + (6R)-5,10-methylene-5,6,7,8-tetrahydrofolate = 7,8-dihydrofolate + dTMP [RHEA:12104]

Pathway: dTTP biosynthesis (pyrimidine metabolism) in Drosophila navojoa.
